Organism: Spirosoma oryzae. Proteins placed by automatic annotation (unreviewed entries).

Sub-pathway: L-valine from pyruvate
Step 1 of 4: acetolactate synthase (EC 2.2.1.6). Genes: CLV58_112156 (A0A2T0ST27), CLV58_112157 (A0A2T0ST35)
  2 pyruvate + H(+) = (2S)-2-acetolactate + CO2 [RHEA:25249]
Step 3 of 4: dihydroxy-acid dehydratase (EC 4.2.1.9). Genes: ilvD (CLV58_112155, A0A2T0ST24)
  (2R,3R)-2,3-dihydroxy-3-methylpentanoate = (S)-3-methyl-2-oxopentanoate + H2O [RHEA:27694]
  (2R)-2,3-dihydroxy-3-methylbutanoate = 3-methyl-2-oxobutanoate + H2O [RHEA:24809]
Step 4 of 4: branched-chain-amino-acid transaminase (EC 2.6.1.42). Genes: CLV58_13442 (A0A2T0S220)
  L-isoleucine + 2-oxoglutarate = (S)-3-methyl-2-oxopentanoate + L-glutamate [RHEA:24801]
  L-valine + 2-oxoglutarate = 3-methyl-2-oxobutanoate + L-glutamate [RHEA:24813]
  L-leucine + 2-oxoglutarate = 4-methyl-2-oxopentanoate + L-glutamate [RHEA:18321]

Not placed at a step:
Other members. Genes: CLV58_112161 (A0A2T0ST28)

Pathway: L-valine biosynthesis (amino-acid biosynthesis) in Spirosoma oryzae.
